Tetracycline biosynthesis in Paenibacillus terrae (strain HPL-003)
Subsystem of Path2Models BMID000000140306, a genome-scale metabolic model of Paenibacillus terrae (strain HPL-003). It holds 1 reaction and 4 genes.
The model assigns no subsystems; reactions are grouped by the KEGG pathway of their KEGG reaction, so a group may be only a fragment of its pathway. Arrows are two-way because the pipeline did not curate directions.

- H(+) + malonyl-CoA(5-) + ADP + phosphate ⇌ acetyl-CoA(4-) + ATP + bicarbonate in the intracellular. Acetyl-CoA:carbon-dioxide ligase (ADP-forming) (EC 6.4.1.2), encoded by HPL003_16160 or HPL003_16165 or HPL003_24095 or HPL003_24100.